Organism: Gallus gallus

Ligands in cell-cell communication lists:
- AVP: listed by ConnectomeDB2025; inferred from the human pair; PMID 10519430, 10780976, 10866830, 12446593, 15084136, 1560825, 16158071, 8106369, 9264324, 9322919, 9334232, 9459574, 9864265, 9884074
- OXT: listed by ConnectomeDB2025; inferred from the human pair; PMID 31664130

Receptor: AVPR1A